Anaplerotic Reactions in Mycetocola saprophilus NRRL B 24119
Subsystem of EMBL GEMs Mycetocola saprophilus NRRL B 24119, a genome-scale metabolic model of Mycetocola saprophilus NRRL B 24119. It holds 5 reactions and 5 genes.
The model file names no subsystems; reactions are grouped by the subsystem or pathway that their identifiers have in BiGG, VMH, KEGG or MetaCyc, so a group may be only a fragment of its pathway.

1. Isocitrate lyase (ICL), EC 4.1.3.1
   Isocitrate -> Glyoxylate + Succinate  (cytosol)
   Genes: WP_030143418.1

2. Malate synthase (MALS), EC 2.3.3.9
   Acetyl-CoA + Glyoxylate + H2O -> CoA + H+ + L-Malate  (cytosol)
   Genes: WP_030143419.1

3. Inorganic diphosphatase (PPA), EC 3.6.1.1
   H2O + Diphosphate -> H+ + 2 Phosphate  (cytosol)
   Genes: WP_030143275.1 or WP_030147921.1

4. Inorganic triphosphatase (PPA2), EC 3.6.1.25
   H2O + Inorganic triphosphate -> H+ + Phosphate + Diphosphate  (cytosol)
   Genes: WP_030143275.1

5. Phosphoenolpyruvate carboxykinase (PPCK), EC 4.1.1.49
   ATP + Oxaloacetate -> ADP + CO2 + Phosphoenolpyruvate  (cytosol)
   Genes: WP_030149079.1